Tetrahydrofolate biosynthesis in Tilletiaria anomala UBC 951

Class: Cofactor biosynthesis. Proteins placed by automatic annotation (unreviewed entries).

Sub-pathway: 4-aminobenzoate from chorismate
Step 1 of 2: aminodeoxychorismate synthase (EC 2.6.1.85). Genes: K437DRAFT_17604 (A0A066WF43)
  chorismate + L-glutamine = 4-amino-4-deoxychorismate + L-glutamate [RHEA:11672]

Sub-pathway: 7,8-dihydrofolate from 2-amino-4-hydroxy-6-hydroxymethyl-7,8-dihydropteridine diphosphate and 4-aminobenzoate
Step 1 of 2: dihydropteroate synthase (EC 2.5.1.15); 2-amino-4-hydroxy-6-hydroxymethyldihydropteridine diphosphokinase (EC 2.7.6.3). Genes: K437DRAFT_227251 (A0A066VFT4)
  (7,8-dihydropterin-6-yl)methyl diphosphate + 4-aminobenzoate = 7,8-dihydropteroate + diphosphate [RHEA:19949]
  6-hydroxymethyl-7,8-dihydropterin + ATP = (7,8-dihydropterin-6-yl)methyl diphosphate + AMP + H(+) [RHEA:11412]

Not placed at a step:
Other members. Genes: K437DRAFT_259624 (A0A066V8Y0)
